Pathway: Lipoic acid metabolism - Geobacillus genomosp. 3
KEGG pathway gjf00785
Organism: Geobacillus genomosp. 3 (Prokaryotes > Bacteria > Bacilli > Geobacillus)
Derived from the reference map by orthology, which does not show that the pathway is active here.
Class: Metabolism > Metabolism of cofactors and vitamins

## Pyruvate oxidation, pyruvate => acetyl-CoA (module M00307, complete in this genome)
1. Pyruvate + Thiamin diphosphate => 2-(alpha-Hydroxyethyl)thiamine diphosphate. Pyruvate + Thiamin diphosphate <=> 2-(alpha-Hydroxyethyl)thiamine diphosphate + CO2 (R00014, EC 1.2.4.1). Catalysed by pyruvate dehydrogenase E1 component subunit alpha: M493_05370, M493_16675; pyruvate dehydrogenase E1 component subunit beta: M493_05375, M493_16670.
2. 2-(alpha-Hydroxyethyl)thiamine diphosphate + Enzyme N6-(lipoyl)lysine <=> [Dihydrolipoyllysine-residue acetyltransferase] S-acetyldihydrolipoyllysine + Thiamin diphosphate (R03270, EC 1.2.4.1). Catalysed by pyruvate dehydrogenase E1 component subunit alpha: M493_05370, M493_16675; pyruvate dehydrogenase E1 component subunit beta: M493_05375, M493_16670.
3. [Dihydrolipoyllysine-residue acetyltransferase] S-acetyldihydrolipoyllysine => Acetyl-CoA + Enzyme N6-(dihydrolipoyl)lysine. Acetyl-CoA + Enzyme N6-(dihydrolipoyl)lysine <=> CoA + [Dihydrolipoyllysine-residue acetyltransferase] S-acetyldihydrolipoyllysine (R02569, EC 2.3.1.12). Catalysed by pyruvate dehydrogenase E2 component (dihydrolipoyllysine-residue acetyltransferase): M493_05380, M493_16680.
  Alternative to steps 1-3: Pyruvate => Acetyl-CoA. Pyruvate + CoA + NAD+ <=> Acetyl-CoA + CO2 + NADH + H+ (R00209, EC 1.2.1.104). Catalysed by pyruvate dehydrogenase E1 component subunit alpha: M493_05370, M493_16675; pyruvate dehydrogenase E1 component subunit beta: M493_05375, M493_16670; dihydrolipoyl dehydrogenase: M493_05385, M493_12335; pyruvate dehydrogenase E2 component (dihydrolipoyllysine-residue acetyltransferase): M493_05380, M493_16680. Alternatively: 2 Reduced ferredoxin + Acetyl-CoA + CO2 + 2 H+ <=> 2 Oxidized ferredoxin + Pyruvate + CoA (R01196, EC 1.2.7.1). Catalysed by pyruvate ferredoxin oxidoreductase alpha subunit: M493_09450; pyruvate ferredoxin oxidoreductase gamma subunit: M493_09455.
4. Enzyme N6-(dihydrolipoyl)lysine <=> Enzyme N6-(lipoyl)lysine. Enzyme N6-(dihydrolipoyl)lysine + NAD+ <=> Enzyme N6-(lipoyl)lysine + NADH + H+ (R07618, EC 1.8.1.4). Catalysed by dihydrolipoyl dehydrogenase: M493_05385, M493_12335.

## Glycine cleavage system (module M00621, complete in this genome)
1. Glycine + Lipoylprotein <=> [Protein]-S8-aminomethyldihydrolipoyllysine + CO2 (R03425, EC 1.4.4.2). Catalysed by glycine cleavage system P protein (glycine dehydrogenase) subunit 1: M493_12585; glycine cleavage system P protein (glycine dehydrogenase) subunit 2: M493_12580.
2. [Protein]-S8-aminomethyldihydrolipoyllysine + Tetrahydrofolate <=> Dihydrolipoylprotein + 5,10-Methylenetetrahydrofolate + Ammonia (R04125, EC 2.1.2.10). Catalysed by glycine cleavage system T protein (aminomethyltransferase): M493_12590.
3. Dihydrolipoylprotein <=> Lipoylprotein. Dihydrolipoylprotein + NAD+ <=> Lipoylprotein + NADH + H+ (R03815, EC 1.8.1.4). Catalysed by dihydrolipoyl dehydrogenase: M493_05385, M493_12335.
4. From the substrate of step 2: Glycine + Tetrahydrofolate => Ammonia + 5,10-Methylenetetrahydrofolate. Glycine + Tetrahydrofolate + NAD+ <=> 5,10-Methylenetetrahydrofolate + Ammonia + CO2 + NADH + H+ (R01221, EC 1.4.1.27). Catalysed by glycine cleavage system P protein (glycine dehydrogenase) subunit 1: M493_12585; glycine cleavage system P protein (glycine dehydrogenase) subunit 2: M493_12580; dihydrolipoyl dehydrogenase: M493_05385, M493_12335; glycine cleavage system T protein (aminomethyltransferase): M493_12590; glycine cleavage system H protein: M493_15635.

## Lipoic acid biosynthesis, animals and bacteria, octanoyl-ACP => dihydrolipoyl-H => dihydrolipoyl-E2 (module M00883, complete in this genome)
1. Octanoyl-[acp] => [Glycine cleavage system H]-N6-octanoyl-L-lysine. Octanoyl-[acp] + Glycine cleavage system H <=> [Glycine cleavage system H]-N6-octanoyl-L-lysine + Acyl-carrier protein (R12428, EC 2.3.1.181). Catalysed by lipoyl(octanoyl) transferase: M493_12560.
2. [Glycine cleavage system H]-N6-octanoyl-L-lysine => Dihydrolipoylprotein. [Glycine cleavage system H]-N6-octanoyl-L-lysine + [Fe-S] cluster scaffold protein carrying a [4Fe-4S]2+ cluster + 2 S-Adenosyl-L-methionine + 2 Reduced [2Fe-2S] ferredoxin + 8 H+ <=> Dihydrolipoylprotein + [Fe-S] cluster scaffold protein + 2 Hydrogen sulfide + 4 Fe2+ + 2 L-Methionine + 2 5'-Deoxyadenosine + 2 Oxidized [2Fe-2S] ferredoxin (R12424, EC 2.8.1.8). Catalysed by lipoyl synthase: M493_15490.
3. Dihydrolipoylprotein => Enzyme N6-(dihydrolipoyl)lysine. Dihydrolipoylprotein + Lipoyl-carrier protein E2 <=> Glycine cleavage system H + Enzyme N6-(dihydrolipoyl)lysine (R12432, EC 2.3.1.204). Catalysed by lipoyl-[GcvH]:protein N-lipoyltransferase: M493_17860.

## Further reactions
  [Lipoyl-carrier protein E2]-N6-octanoyl-L-lysine => Enzyme N6-(dihydrolipoyl)lysine. [Lipoyl-carrier protein E2]-N6-octanoyl-L-lysine + [Fe-S] cluster scaffold protein carrying a [4Fe-4S]2+ cluster + 2 S-Adenosyl-L-methionine + 2 Reduced [2Fe-2S] ferredoxin + 8 H+ <=> Enzyme N6-(dihydrolipoyl)lysine + [Fe-S] cluster scaffold protein + 2 Hydrogen sulfide + 4 Fe2+ + 2 L-Methionine + 2 5'-Deoxyadenosine + 2 Oxidized [2Fe-2S] ferredoxin (R12423, EC 2.8.1.8). Catalysed by lipoyl synthase: M493_15490.
  Links Enzyme N6-(dihydrolipoyl)lysine + 2-Methylpropanoyl-CoA and [Dihydrolipoyllysine-residue (2-methylpropanoyl)transferase] S-(2-methylpropanoyl)dihydrolipoyllysine. 2-Methylpropanoyl-CoA + Enzyme N6-(dihydrolipoyl)lysine <=> CoA + [Dihydrolipoyllysine-residue (2-methylpropanoyl)transferase] S-(2-methylpropanoyl)dihydrolipoyllysine (R02662, EC 2.3.1.168). Catalysed by 2-oxoisovalerate dehydrogenase E2 component (dihydrolipoyl transacylase): M493_12320.
  Links Enzyme N6-(dihydrolipoyl)lysine + (S)-2-Methylbutanoyl-CoA and [Dihydrolipoyllysine-residue (2-methylpropanoyl)transferase] S-(2-methylbutanoyl)dihydrolipoyllysine. (S)-2-Methylbutanoyl-CoA + Enzyme N6-(dihydrolipoyl)lysine <=> CoA + [Dihydrolipoyllysine-residue (2-methylpropanoyl)transferase] S-(2-methylbutanoyl)dihydrolipoyllysine (R03174, EC 2.3.1.168). Catalysed by 2-oxoisovalerate dehydrogenase E2 component (dihydrolipoyl transacylase): M493_12320.
  Links Enzyme N6-(dihydrolipoyl)lysine + 3-Methylbutanoyl-CoA and [Dihydrolipoyllysine-residue (2-methylpropanoyl)transferase] S-(3-methylbutanoyl)dihydrolipoyllysine. 3-Methylbutanoyl-CoA + Enzyme N6-(dihydrolipoyl)lysine <=> CoA + [Dihydrolipoyllysine-residue (2-methylpropanoyl)transferase] S-(3-methylbutanoyl)dihydrolipoyllysine (R04097, EC 2.3.1.168). Catalysed by 2-oxoisovalerate dehydrogenase E2 component (dihydrolipoyl transacylase): M493_12320.
  2-Oxoglutarate + Thiamin diphosphate => 3-Carboxy-1-hydroxypropyl-ThPP. 2-Oxoglutarate + Thiamin diphosphate <=> 3-Carboxy-1-hydroxypropyl-ThPP + CO2 (R00621, EC 1.2.4.2). Catalysed by 2-oxoglutarate dehydrogenase E1 component: M493_05185.
  3-Carboxy-1-hydroxypropyl-ThPP + Enzyme N6-(lipoyl)lysine <=> [Dihydrolipoyllysine-residue succinyltransferase] S-succinyldihydrolipoyllysine + Thiamin diphosphate (R03316, EC 1.2.4.2). Catalysed by 2-oxoglutarate dehydrogenase E1 component: M493_05185.
  Links Thiamin diphosphate + 3-Methyl-2-oxobutanoic acid and 2-Methyl-1-hydroxypropyl-ThPP. 3-Methyl-2-oxobutanoic acid + Thiamin diphosphate <=> 2-Methyl-1-hydroxypropyl-ThPP + CO2 (R07599, EC 1.2.4.4). Catalysed by 2-oxoisovalerate dehydrogenase E1 component subunit alpha: M493_10380, M493_12330; 2-oxoisovalerate dehydrogenase E1 component subunit beta: M493_10375, M493_12325.
  Links 2-Methyl-1-hydroxypropyl-ThPP + Enzyme N6-(lipoyl)lysine and Thiamin diphosphate + [Dihydrolipoyllysine-residue (2-methylpropanoyl)transferase] S-(2-methylpropanoyl)dihydrolipoyllysine. 2-Methyl-1-hydroxypropyl-ThPP + Enzyme N6-(lipoyl)lysine <=> [Dihydrolipoyllysine-residue (2-methylpropanoyl)transferase] S-(2-methylpropanoyl)dihydrolipoyllysine + Thiamin diphosphate (R07600, EC 1.2.4.4). Catalysed by 2-oxoisovalerate dehydrogenase E1 component subunit alpha: M493_10380, M493_12330; 2-oxoisovalerate dehydrogenase E1 component subunit beta: M493_10375, M493_12325.
  Links Thiamin diphosphate + 4-Methyl-2-oxopentanoate and 3-Methyl-1-hydroxybutyl-ThPP. 4-Methyl-2-oxopentanoate + Thiamin diphosphate <=> 3-Methyl-1-hydroxybutyl-ThPP + CO2 (R07601, EC 1.2.4.4). Catalysed by 2-oxoisovalerate dehydrogenase E1 component subunit alpha: M493_10380, M493_12330; 2-oxoisovalerate dehydrogenase E1 component subunit beta: M493_10375, M493_12325.
  Links 3-Methyl-1-hydroxybutyl-ThPP + Enzyme N6-(lipoyl)lysine and Thiamin diphosphate + [Dihydrolipoyllysine-residue (2-methylpropanoyl)transferase] S-(3-methylbutanoyl)dihydrolipoyllysine. 3-Methyl-1-hydroxybutyl-ThPP + Enzyme N6-(lipoyl)lysine <=> [Dihydrolipoyllysine-residue (2-methylpropanoyl)transferase] S-(3-methylbutanoyl)dihydrolipoyllysine + Thiamin diphosphate (R07602, EC 1.2.4.4). Catalysed by 2-oxoisovalerate dehydrogenase E1 component subunit alpha: M493_10380, M493_12330; 2-oxoisovalerate dehydrogenase E1 component subunit beta: M493_10375, M493_12325.
  Links Thiamin diphosphate + (S)-3-Methyl-2-oxopentanoic acid and 2-Methyl-1-hydroxybutyl-ThPP. (S)-3-Methyl-2-oxopentanoic acid + Thiamin diphosphate <=> 2-Methyl-1-hydroxybutyl-ThPP + CO2 (R07603, EC 1.2.4.4). Catalysed by 2-oxoisovalerate dehydrogenase E1 component subunit alpha: M493_10380, M493_12330; 2-oxoisovalerate dehydrogenase E1 component subunit beta: M493_10375, M493_12325.
  Links 2-Methyl-1-hydroxybutyl-ThPP + Enzyme N6-(lipoyl)lysine and Thiamin diphosphate + [Dihydrolipoyllysine-residue (2-methylpropanoyl)transferase] S-(2-methylbutanoyl)dihydrolipoyllysine. 2-Methyl-1-hydroxybutyl-ThPP + Enzyme N6-(lipoyl)lysine <=> [Dihydrolipoyllysine-residue (2-methylpropanoyl)transferase] S-(2-methylbutanoyl)dihydrolipoyllysine + Thiamin diphosphate (R07604, EC 1.2.4.4). Catalysed by 2-oxoisovalerate dehydrogenase E1 component subunit alpha: M493_10380, M493_12330; 2-oxoisovalerate dehydrogenase E1 component subunit beta: M493_10375, M493_12325.
  [Dihydrolipoyllysine-residue succinyltransferase] S-glutaryldihydrolipoyllysine => Enzyme N6-(dihydrolipoyl)lysine + Glutaryl-CoA. Glutaryl-CoA + Enzyme N6-(dihydrolipoyl)lysine <=> CoA + [Dihydrolipoyllysine-residue succinyltransferase] S-glutaryldihydrolipoyllysine (R02571, EC 2.3.1.61). Catalysed by 2-oxoglutarate dehydrogenase E2 component (dihydrolipoamide succinyltransferase): M493_05190.
  [Dihydrolipoyllysine-residue succinyltransferase] S-succinyldihydrolipoyllysine => Succinyl-CoA + Enzyme N6-(dihydrolipoyl)lysine. Succinyl-CoA + Enzyme N6-(dihydrolipoyl)lysine <=> CoA + [Dihydrolipoyllysine-residue succinyltransferase] S-succinyldihydrolipoyllysine (R02570, EC 2.3.1.61). Catalysed by 2-oxoglutarate dehydrogenase E2 component (dihydrolipoamide succinyltransferase): M493_05190.

## Modules complete in this genome
  Glycine cleavage system (M00621)
  Pyruvate oxidation, pyruvate => acetyl-CoA (M00307)
  Lipoic acid biosynthesis, animals and bacteria, octanoyl-ACP => dihydrolipoyl-H => dihydrolipoyl-E2 (M00883)
